Phosphatidylethanolamine biosynthesis in Oryzias melastigma

Class: Phospholipid metabolism. Proteins placed by automatic annotation (unreviewed entries).

Sub-pathway: phosphatidylethanolamine from CDP-diacylglycerol
Step 2 of 2: phosphatidylserine decarboxylase (EC 4.1.1.65). Genes: PISD (A0A3B3DXT0)
  a 1,2-diacyl-sn-glycero-3-phospho-L-serine + H(+) = a 1,2-diacyl-sn-glycero-3-phosphoethanolamine + CO2 [RHEA:20828]

Not placed at a step:
Other members. Genes: ENSOMEG00000009067.1 (A0A3B3BQK2), ENSOMEG00000012760.1 (A0A3B3C0G7)
